Oxidative phosphorylation in Allosphingosinicella deserti

Class: Energy metabolism. Proteins placed by automatic annotation (unreviewed entries).

Member: cytochrome-c oxidase (EC 7.1.1.9). Genes: ctaD (C7I55_23445, A0A2P7QGC9)
  4 Fe(II)-[cytochrome c] + O2 + 8 H(+)(in) = 4 Fe(III)-[cytochrome c] + 2 H2O + 4 H(+)(out) [RHEA:11436]
